EMBL GEMs Spirochaeta lutea JC230: Oxidative Phosphorylation
Organism: Spirochaeta lutea JC230
8 reactions and 13 genes.
The model file names no subsystems; reactions are grouped by the subsystem or pathway that their identifiers have in BiGG, VMH, KEGG or MetaCyc, so a group may be only a fragment of its pathway.

reaction | equation | compartment | EC | gene rule | PMID
Glucose dehydrogenase (ubiquinone-8 as acceptor) (periplasm) | Ubiquinone-8 [cytosol] + D-Glucose [periplasm] + H2O [periplasm] → Ubiquinol-8 [cytosol] + D-Gluconate [periplasm] + H+ [periplasm] | several | - | WP_037545516.1 | -
NADH dehydrogenase (menaquinone-8 & 0 protons) | H+ + Menaquinone 8 + NADH → Menaquinol 8 + NAD+ | cytosol | - | WP_037547018.1 | -
NADPH Quinone Reductase (Ubiquinone-8) | H+ + NADPH + Ubiquinone-8 → NADP+ + Ubiquinol-8 | cytosol | - | WP_037550591.1 | -
NADPH Quinone Reductase (Menaquinone-8) | H+ + Menaquinone 8 + NADPH → Menaquinol 8 + NADP+ | cytosol | - | WP_037547018.1 | -
NAD transhydrogenase | NAD+ + NADPH → NADH + NADP+ | cytosol | 1.6.1.3 | (WP_037547856.1 and WP_037547860.1) or (WP_037547856.1 and WP_037547858.1 and WP_037547860.1) | -
QRr | H+ + NADPH + Ubiquinone → NADP+ + Ubiquinol | cytosol | - | WP_037546930.1 | -
NAD(P) transhydrogenase (periplasm) | NADH [cytosol] + NADP+ [cytosol] + 2 H+ [periplasm] → 2 H+ [cytosol] + NAD+ [cytosol] + NADPH [cytosol] | several | 1.6.1.1 | WP_037547856.1 and WP_037547860.1 | -
Thioredoxin reductase (NADPH) | H+ + NADPH + Oxidized thioredoxin → NADP+ + Reduced thioredoxin | cytosol | 1.8.1.9 | WP_037547642.1 or WP_052078356.1 or WP_052078819.1 or WP_081941995.1 or (WP_037548374.1 and WP_052078457.1) | -

Genes: WP_037545516.1, WP_037547018.1, WP_037550591.1, WP_037547856.1, WP_037547860.1, WP_037547858.1, WP_037546930.1, WP_037547642.1, WP_052078356.1, WP_052078819.1, WP_081941995.1, WP_037548374.1, WP_052078457.1